Organism: Sequoiadendron giganteum
Source: MapMan bin assignment (PLAZA 5.0)

Genes assigned to this bin (10):
SEGI_00839, SEGI_01108, SEGI_03629, SEGI_05751, SEGI_06270, SEGI_06298, SEGI_18691, SEGI_27517, SEGI_29489, SEGI_36075

MapMan bin: Cell wall organisation > pectin > rhamnogalacturonan I > modification and degradation > alpha-L-arabinofuranosidase activities > bifunctional alpha-L-arabinofuranosidase and beta-D-xylosidase (BXL)
Identifier: 21.3.2.2.4.2
Parent bin: Cell wall organisation > pectin > rhamnogalacturonan I > modification and degradation > alpha-L-arabinofuranosidase activities
